MapMan bin: Secondary metabolism > phenolics > p-coumaroyl-CoA biosynthesis > p-coumarate:CoA ligase (4CL)
Species: Setaria italica
Database: MapMan bin assignment (PLAZA 5.0)
Identifier: 9.2.1.3
Parent bin: Secondary metabolism > phenolics > p-coumaroyl-CoA biosynthesis

Genes assigned to this bin (5):
Seita.1G065800, Seita.1G283300, Seita.4G191500, Seita.6G093400, Seita.6G167900
